Synthesis of PA

Organism: Gallus gallus
Source: Reactome R-GGA-1483166; GO: phosphatidic acid biosynthetic process (GO:0006654)

Inferred computationally, by protein orthology, from the curated human pathway; names of forms and residue numbers follow that pathway's proteins.

Evidence (PubMed): 20705608, 12359733, 17170135, 21173190, 18718904

Part of: Glycerophospholipid biosynthesis

Steps, following the curated links (steps without a link are placed after those that make their inputs):

Reaction 1: Gly-3-P+FAD->DHAP+FADH2 (catalyzed by mitochondrial Gly-Phos dehydrogenase)
FAD + G3P → FADH2 + DHAP
Compartment: mitochondrial matrix
Catalyst: GPD2 [mitochondrial inner membrane], glycerol-3-phosphate dehydrogenase (quinone) activity (EC 1.1.5.3)
Where:
  G3P = sn-glycerol 3-phosphate(2-)
  DHAP = glycerone phosphate(2-)
Evidence (PubMed): 8687421, 7821823, 8163052

Reaction 2: DHAP is converted to G3P by GPD1/GPD1L
DHAP + NADH + H+ → NAD + G3P
Compartment: cytosol
Catalyst: GPD1/GPD1L homodimer, glycerol-3-phosphate dehydrogenase [NAD(P)+] activity (EC 1.1.1.94)
Where:
  GPD1/GPD1L homodimer = any of GPD1 dimer, GPD1L dimer
  GPD1 dimer = complex of 2 GPD1
  GPD1L dimer = complex of 2 GPD1L
Evidence (PubMed): 19666841, 16460752
Followed by: step 3, step 4
Leads on, in another pathway, to: Conversion of glycerol-3-phosphate to lysophosphatidic acid (in Triglyceride biosynthesis)

Reaction 3: G3P is acylated to 1-acyl LPA by AGPAT6
G3P + acyl-CoA → 1-acyl LPA + CoA-SH
Compartment: cytosol
Catalyst: GPAT4 [endoplasmic reticulum membrane], glycerol-3-phosphate O-acyltransferase activity (EC 2.3.1.15)
Where:
  1-acyl LPA = 1-acyl-sn-glycerol 3-phosphate
  CoA-SH = coenzyme A(4-)
Evidence (PubMed): 17170135, 18238778, 18718904
Follows, from another pathway: Conversion of Glycerol to Glycerol-3-phosphate (in Triglyceride biosynthesis)
Followed by: step 10

Reaction 4: G3P is acylated to 1-acyl LPA by GPAM/GPAT2 (OM)
G3P [cytosol] + acyl-CoA [cytosol] → CoA-SH [cytosol] + 1-acyl LPA [mitochondrial outer membrane]
Catalyst: GPAM/GPAT2 [mitochondrial outer membrane], glycerol-3-phosphate O-acyltransferase activity (EC 2.3.1.15)
Where:
  GPAM/GPAT2 = any of GPAM(1-828), GPAT2
Evidence (PubMed): 19336658, 18238778, 18718904
Follows, from another pathway: Conversion of Glycerol to Glycerol-3-phosphate (in Triglyceride biosynthesis)
Followed by: step 5

Reaction 5: 1-acyl LPA is acylated to PA by AGPAT5 (OM)
acyl-CoA [cytosol] + 1-acyl LPA [mitochondrial outer membrane] → CoA-SH [cytosol] + PA [mitochondrial outer membrane]
Catalyst: AGPAT5 [mitochondrial outer membrane], 1-acylglycerol-3-phosphate O-acyltransferase activity (EC 2.3.1.51)
Where:
  PA = phosphatidate(2-)
Evidence (PubMed): 21173190
Followed by: step 6

Reaction 6: PA is hydrolyzed to 1-acyl LPA by PLA2[1] (OM)
H2O [cytosol] + PA [mitochondrial outer membrane] → LCFA(-) [mitochondrial outer membrane] + 1-acyl LPA [mitochondrial outer membrane]
Catalyst: PLA2(1) [cytosol], A2-type glycerophospholipase activity (EC 3.1.1.4)
Where:
  LCFA(-) = long-chain fatty acid anion
  PLA2(1) = any of PLA2G4A:Ca2+, PLA2G4B(1-781), PLA2G2F (PLA2G2E)
  PLA2G4A:Ca2+ = complex of PLA2G4A, 2 Ca2+
Evidence (PubMed): 20705608
Followed by: step 5

Reaction 7: DHAP is converted to 1-acyl GO3P by GNPAT
DHAP + acyl-CoA → GO3P + CoA-SH
Compartment: cytosol
Catalyst: GNPAT [peroxisomal membrane], glycerone-phosphate O-acyltransferase activity (EC 2.3.1.42)
Where:
  GO3P = 1-alkylglycerone 3-phosphate(2-)
Evidence (PubMed): 10553003, 8186247

Reaction 8: PC is hydrolyzed to PA and choline by PLD1/2
PC [endoplasmic reticulum membrane] + H2O [cytosol] → PA [endoplasmic reticulum membrane] + Cho [cytosol]
Catalyst: PLD1 [endoplasmic reticulum membrane], D-type glycerophospholipase activity (EC 3.1.4.4)
Where:
  PC = 1,2-diacyl-sn-glycero-3-phosphocholine
  Cho = choline
Evidence (PubMed): 9582313, 8530346
Follows, from another pathway: CDP-Cho and DAG are converted to PC by CEPT1 at the ER membrane (in Synthesis of PC); PC is exchanged with PI by PITPNB (in PI and PC transport between ER and Golgi membranes); 1-acyl LPC is acylated to PC by LPCAT (in Acyl chain remodelling of PC); 2-acyl LPC is acylated to PC by LPCAT (in Acyl chain remodelling of PC)
Followed by: step 9, step 11
Leads on, in another pathway, to: Cho is phosphorylated to PCho by CHK dimer (in Synthesis of PC); PA is converted to CDP-DAG by CDS1 (in Synthesis of PI); Synthesis of o-acetylcholine (in Synthesis of PC); PA is dephosphorylated to DAG by LPIN (in Synthesis of PE)

Reaction 9: PA is hydrolysed to 1-acyl LPA by PLA2[1]
H2O [cytosol] + PA [endoplasmic reticulum membrane] → 1-acyl LPA [cytosol] + LCFA(-) [endoplasmic reticulum membrane]
Catalyst: PLA2(1) [cytosol], A2-type glycerophospholipase activity (EC 3.1.1.4)
Evidence (PubMed): 20705608
Followed by: step 10

Reaction 10: 1-acyl LPA is acylated to PA by AGPAT (LPAAT)
1-acyl LPA [cytosol] + acyl-CoA [cytosol] → CoA-SH [cytosol] + PA [endoplasmic reticulum membrane]
Catalyst: AGPAT [endoplasmic reticulum membrane], 1-acylglycerol-3-phosphate O-acyltransferase activity (EC 2.3.1.51)
Where:
  AGPAT = any of PRR29, AGPAT2, AGPAT3, AGPAT4, AGPAT5, GPAT4, LCLAT1, GPAT3, LPCAT1
Evidence (PubMed): 16620771, 22777291, 9461603, 9212163, 16704971, 17707131, 16495223, 19336658, 15367102, 16864775, 18718904
Follows, from another pathway: Conversion of glycerol-3-phosphate to lysophosphatidic acid (in Triglyceride biosynthesis); DHRS7B reduces GO3P to HXDG3P (in Plasmalogen biosynthesis)
Followed by: step 9, step 11
Leads on, in another pathway, to: PA is converted to CDP-DAG by CDS1 (in Synthesis of PI); PA is dephosphorylated to DAG by LPIN (in Synthesis of PE); Conversion of Phosphatidic Acid to Diacylglycerol (in Triglyceride biosynthesis)

Reaction 11: PA is hydrolysed to 1-acyl LPA by PLA2G2A
H2O [cytosol] + PA [endoplasmic reticulum membrane] → 1-acyl LPA [cytosol] + LCFA(-) [endoplasmic reticulum membrane]
Catalyst: PLA2G2A:Ca2+ [endoplasmic reticulum membrane], A2-type glycerophospholipase activity (EC 3.1.1.4)
Where:
  PLA2G2A:Ca2+ = complex of Ca2+, Homologues of PLA2G2A
  Homologues of PLA2G2A = any of PLA2G2A (PLA2G5), PLA2G2A
Evidence (PubMed): 12359733
Followed by: step 10

Reaction 12: PLD6 dimer hydrolyses cardiolipin to PA and PG
CL [mitochondrial outer membrane] + H2O [mitochondrial intermembrane space] → PA [mitochondrial outer membrane] + PG [mitochondrial outer membrane]
Catalyst: PLD6 dimer [mitochondrial outer membrane], cardiolipin phospholipase D activity
Activators (+): MIGA complexes [mitochondrial outer membrane]
Where:
  CL = cardiolipin
  PG = 1,2-diacyl-sn-glycero-3-phospho-(1'-sn-glycerol)(1-)
  PLD6 dimer = complex of 2 PLD6
  MIGA complexes = any of MIGA1 dimer, MIGA1:MIGA2, MIGA2 dimer
  MIGA1 dimer = complex of 2 MIGA1
  MIGA1:MIGA2 = complex of MIGA2, MIGA1
  MIGA2 dimer = complex of 2 MIGA2
Evidence (PubMed): 26711011, 17028579, 14573790

Reaction 13: DDHD1,2 hydrolyse PA
PA [plasma membrane] + H2O [cytosol] → 1-acyl LPA [plasma membrane] + LCFA(-) [plasma membrane]
Catalyst: DDHD1,2 [cytosol], glycerophospholipase activity (EC 3.1.1)
Where:
  DDHD1,2 = complex of DDHD2, DDHD1
Evidence (PubMed): 11788596, 22922100, 23176821, 23176823

Reaction 14: LIPH, I hydrolyse PA to 2-acyl LPA
H2O [extracellular region] + PA [plasma membrane] → 2-acyl LPA [plasma membrane] + LCFA(-) [plasma membrane]
Catalyst: LIPH, I [plasma membrane], glycerophospholipase activity (EC 3.1.1)
Where:
  2-acyl LPA = 2-acyl-sn-glycero-3-phosphate
  LIPH, I = any of LIPH (LIPI), Homologues of LIPI
  Homologues of LIPI = any of LIPI, LIPI (LIPH)
Evidence (PubMed): 12963729, 12063250

Reaction 15: PA is hydrolyzed to 1-acyl LPA by PLA2[15]
H2O [extracellular region] + PA [plasma membrane] → 1-acyl LPA [plasma membrane] + LCFA(-) [plasma membrane]
Catalyst: PLA2(15) [extracellular region], A2-type glycerophospholipase activity (EC 3.1.1.4)
Inhibited by: PLA2R1(21-?) [extracellular region]
Where:
  PLA2(15) = any of PLA2G1B:Ca2+, PLA2G2A:Ca2+, PLA2G2D:Ca2+, PLA2G2E:Ca2+, PLA2G2F:Ca2+, PLA2G5:Ca2+, PLA2G10:Ca2+, PLA2G12A:Ca2+
  PLA2G1B:Ca2+ = complex of Ca2+, PLA2G1B (PLA2G1BL)
  PLA2G2D:Ca2+ = complex of Ca2+, Homologues of PLA2G2D
  Homologues of PLA2G2D = any of PLA2G2D (PLA2G5), PLA2G2D (PLA2G2A)
  PLA2G2E:Ca2+ = complex of Ca2+, PLA2G2E
  PLA2G2F:Ca2+ = complex of PLA2G2F (PLA2G2E), Ca2+
  PLA2G5:Ca2+ = complex of Homologues of PLA2G5, Ca2+
  Homologues of PLA2G5 = any of PLA2G5, PLA2G5 (PLA2G2A)
  PLA2G10:Ca2+ = complex of PLA2G10 (PLA2G10L), Ca2+
  PLA2G12A:Ca2+ = complex of PLA2G12A, Ca2+
Evidence (PubMed): 12359733, 11031251, 9188469, 12522102, 10455175, 10681567, 2925608, 11830583, 8300559, 12161451, 7060561, 11112443

Reaction 16: ALPI dimer hydrolyses phosphate monoesters
H2O + phosphate monoester → Pi + Alcohol
Compartment: extracellular region
Catalyst: ALPI:2Ca2+:Mg2+ dimer [plasma membrane], alkaline phosphatase activity (EC 3.1.3.1)
Where:
  ALPI:2Ca2+:Mg2+ dimer = complex of 2 ALPI, 2 Zn2+, Ca2+
Evidence (PubMed): 3458202, 24966474

Participating genes (33): AGPAT2, AGPAT3, AGPAT4, AGPAT5, ALPI, DDHD1, DDHD2, GNPAT, GPAM, GPAT2, GPAT3, GPAT4, GPD1, GPD1L, GPD2, LCLAT1, LIPH, LIPI, LPCAT1, MIGA1, MIGA2, PLA2G10L, PLA2G12A, PLA2G1BL, PLA2G2A, PLA2G2E, PLA2G4A, PLA2G4B, PLA2G5, PLA2R1, PLD1, PLD6, PRR29